AGORA2 Acetatifactor muris GP69: Reactions with no subsystem
Organism: Acetatifactor muris GP69
5 reactions and 9 genes.

1. ATP synthase (four protons for one ATP), EC 3.6.3.14
   ADP [cytosol] + 4 proton [extracellular space] + hydrogenphosphate [cytosol] => ATP [cytosol] + Water [cytosol] + 3 proton [cytosol]
   Genes: unknown gene and BN2512_RS12715 and BN2512_RS12720 and BN2512_RS12710 and BN2512_RS12725 and unknown genes and BN2512_RS12730 and unknown gene

2. hydrogenase (ubiquinone-8: 2 protons), EC 1.12.99.6
   Hydrogen [cytosol] + 2 proton [cytosol] + Ubiquinone-8 [cytosol] => 2 proton [extracellular space] + Ubiquinol-8 [cytosol]
   Genes: unknown gene and BN2512_RS02160 and unknown genes

3. NADH dehydrogenase (ubiquinone-8 & 3.5 protons), EC 1.6.5.3
   4.5 proton [cytosol] + Nicotinamide adenine dinucleotide - reduced [cytosol] + Ubiquinone-8 [cytosol] => 3.5 proton [extracellular space] + Nicotinamide adenine dinucleotide [cytosol] + Ubiquinol-8 [cytosol]
   Genes: unknown genes and (BN2512_RS02155 or BN2512_RS02150) and unknown genes

4. Nitrate reductase (Ubiquinol-8), EC 1.7.99.4
   2 proton [cytosol] + Nitrate [cytosol] + Ubiquinol-8 [cytosol] => Water [cytosol] + 2 proton [extracellular space] + Nitrite [cytosol] + Ubiquinone-8 [cytosol]
   Genes: BN2512_RS20530 and unknown genes

5. bio1
   0.0030965 10-Formyltetrahydrofolate + 0.0030965 2-Demethylmenaquinone 8 + 0.0030965 5-Methyltetrahydrofolate + 0.0030965 acyl carrier protein + 0.025011 Peptidoglycan polymer (n subunits) + 0.0030965 Adenosylcobalamin + 0.42793 L-alanine + 0.0030965 S-Adenosyl-L-methionine + 0.2467 L-arginine + 0.20083 L-asparagine + 0.20083 L-aspartate + 40.1102 ATP + 0.0030965 calcium(2+) + 0.0030965 Chloride + 0.010648 cardiolipin (tetraoctadecanoyl, n-C18:0) + 0.010648 cardiolipin (14-methyl-hexadecanoyl, anteiso-C17) + 0.010648 cardiolipin (15-methyl-hexadecanoyl, iso-C17) + 0.0030965 Coenzyme A + 0.0030965 Co2+ + 0.084104 CTP + 0.0030965 Cu2+ + 0.076147 L-cysteine + 0.016758 dATP + 0.015284 dCTP + 0.015284 dGTP + DNA replication + 0.016758 dTTP + 0.0030965 Flavin adenine dinucleotide oxidized + 0.0030965 Fe2+ + 0.0030965 Fe3+ + 0.21909 L-glutamine + 0.21909 L-glutamate + 0.50987 Glycine + 0.001806 glycerol teichoic acid (n=45), linked, unsubstituted + 0.001806 glycerol teichoic acid (n=45), linked, D-ala substituted + 0.001806 glycerol teichoic acid (n=45), linked, glucose substituted + 0.0030965 Reduced glutathione + 0.13541 GTP + 35.5403 Water + 0.079264 L-histidine + 0.2418 L-isoleucine + 0.0030965 potassium + 0.37539 L-leucine + 0.28544 L-lysine + 0.1278 L-methionine + 0.0030965 magnesium + 0.0030965 Mn2+ + 0.0030965 Menaquinone 8 + 0.0030965 Nicotinamide adenine dinucleotide + 0.0030965 Nicotinamide adenine dinucleotide phosphate + 0.010648 phosphatidylethanolamine (dioctadecanoyl, n-C18:0) + 0.010648 Phosphatidylethanolamine (14-methyl-hexadecanoyl, anteiso-C17) + 0.010648 Phosphatidylethanolamine (15-methyl-hexadecanoyl, iso-C17) + 0.010648 Phosphatidylglycerol (dioctadecanoyl, n-C18:0) + 0.010648 Phosphatidylglycerol (14-methyl-hexadecanoyl, anteiso-C17) + 0.010648 Phosphatidylglycerol (15-methyl-hexadecanoyl, iso-C17) + 0.15452 L-phenylalanine + 0.0030965 Protoheme + 0.18435 L-proline + Protein biosynthesis + 0.0030965 Putrescine + 0.0030965 Pyridoxal 5-phosphate + 0.0030965 Ubiquinone-8 + 0.0030965 Riboflavin + RNA transcription + 0.17946 L-serine + 0.0030965 Siroheme + 0.0030965 sulfate + 0.0030965 Spermidine + 0.001885 minor teichoic acid (acetylgalactosamine glucose phosphate, n=30) + 0.001806 teichuronic acid (GlcA + GalNac, 45 repeating unit) + 0.0030965 5,6,7,8-Tetrahydrofolate + 0.0030965 Thiamine diphosphate + 0.21107 L-threonine + 0.047202 L-tryptophan + 0.12068 L-tyrosine + 0.025011 Undecaprenyl diphosphate + 0.001806 UDP-D-glucuronate + 0.090832 UTP + 0.35223 L-valine + 0.0030965 Zinc => 0.025011 Peptidoglycan polymer (n-1 subunits) + 40 ADP + 0.0030965 apoprotein + Produced biomass + 0.0030965 Cobinamide + 0.0030965 5,6-Dimethylbenzimidazole + 40 proton + 39.9969 hydrogenphosphate + 0.4846 Diphosphate  (cytosol)